MapMan bin: Secondary metabolism > phenolics > flavonoid biosynthesis > dihydroflavonols > flavanone 3-hydroxylase
Species: Utricularia gibba
Database: MapMan bin assignment (PLAZA 5.0)
Identifier: 9.2.2.5.3
Parent bin: Secondary metabolism > phenolics > flavonoid biosynthesis > dihydroflavonols

Genes assigned to this bin (1):
- unitig_747.g21533
